Bacterial secretion system - Thalassomonas haliotis
KEGG pathway that03070
Organism: Thalassomonas haliotis (Prokaryotes > Bacteria > other Gammaproteobacteria > Thalassomonas)
Derived from the reference map by orthology, which does not show that the pathway is active here.
Class: Environmental Information Processing > Membrane transport

Gram-negative bacteria secrete a wide range of proteins whose functions include biogenesis of organelles, such as pilli and flagella, nutrient acquisition, virulence, and efflux of drugs and other toxins. Six distinct secretion systems have been shown to mediate protein export through the inner and outer membranes of Gram-negative bacteria. These pathways are highly conserved throughout the Gram-negative bacterial species. In Gram-positive bacteria, secreted proteins are commonly translocated across the single membrane by the Sec pathway or the two-arginine (Tat) pathway.

## Genes
  tolC (H3N35_06040): outer membrane channel protein TolC [K12340]
  H3N35_06870: TolC family protein [K12340]
  H3N35_13865: hypothetical protein [K03221]
  H3N35_13920: hypothetical protein [K04059]
  sctC (H3N35_13880): type III secretion system outer membrane ring subunit SctC [K03219]
  sctW (H3N35_13930): type III secretion system gatekeeper subunit SctW [K04058]
  sctJ (H3N35_13850): type III secretion inner membrane ring lipoprotein SctJ [K03222]
  sctR (H3N35_13990): type III secretion system export apparatus subunit SctR [K03226]
  sctS (H3N35_13995): type III secretion system export apparatus subunit SctS [K03227]
  sctT (H3N35_14000): type III secretion system export apparatus subunit SctT [K03228]
  sctU (H3N35_14005): type III secretion system export apparatus subunit SctU [K03229]
  sctV (H3N35_13910): type III secretion system export apparatus subunit SctV [K03230]
  sctN (H3N35_13940): type III secretion system ATPase SctN [K03224; EC 7.4.2.8]
  sctQ (H3N35_13985): type III secretion system cytoplasmic ring protein SctQ [K03225]
  sctL (H3N35_13840): type III secretion system stator protein SctL [K03223]
  H3N35_07485: general secretion pathway protein GspD [K02453]
  gspD (H3N35_26100): type II secretion system secretin GspD [K02453]
  gspC (H3N35_26105): type II secretion system protein GspC [K02452]
  H3N35_07445: type II secretion system F family protein [K02455]
  gspF (H3N35_26090): type II secretion system inner membrane protein GspF [K02455]
  gspG (H3N35_07435): type II secretion system major pseudopilin GspG [K02456]
  gspG (H3N35_26085): type II secretion system major pseudopilin GspG [K02456]
  gspH (H3N35_26080): type II secretion system minor pseudopilin GspH [K02457]
  gspI (H3N35_26075): type II secretion system minor pseudopilin GspI [K02458]
  gspJ (H3N35_26070): type II secretion system minor pseudopilin GspJ [K02459]
  gspK (H3N35_26065): type II secretion system minor pseudopilin GspK [K02460]
  gspL (H3N35_26060): type II secretion system protein GspL [K02461]
  H3N35_26055: type II secretion system protein M [K02462]
  H3N35_07440: type II/IV secretion system protein [K02454; EC 7.4.2.8]
  gspE (H3N35_26095): type II secretion system ATPase GspE [K02454; EC 7.4.2.8]
  secD (H3N35_05190): protein translocase subunit SecD [K03072]
  secD (H3N35_24390): protein translocase subunit SecD [K03072]
  secF (H3N35_05195): protein translocase subunit SecF [K03074]
  secF (H3N35_24385): protein translocase subunit SecF [K03074]
  secE (H3N35_25555): preprotein translocase subunit SecE [K03073]
  secG (H3N35_11115): preprotein translocase subunit SecG [K03075]
  secY (H3N35_25365): preprotein translocase subunit SecY [K03076]
  yajC (H3N35_05185): preprotein translocase subunit YajC [K03210]
  yidC (H3N35_27645): membrane protein insertase YidC [K03217]
  secA (H3N35_23855): preprotein translocase subunit SecA [K03070; EC 7.4.2.8]
  ftsY (H3N35_26980): signal recognition particle-docking protein FtsY [K03110]
  secB (H3N35_01955): protein-export chaperone SecB [K03071]
  ffh (H3N35_05575): signal recognition particle protein [K03106; EC 3.6.5.4]
  tatA (H3N35_26950): Sec-independent protein translocase subunit TatA [K03116]
  tatB (H3N35_26945): Sec-independent protein translocase subunit TatB [K03117]
  tatC (H3N35_26940): twin-arginine translocase subunit TatC [K03118]
  tssI (H3N35_00335): type VI secretion system tip protein VgrG [K11904]
  tssI (H3N35_10855): type VI secretion system tip protein VgrG [K11904]
  tssI (H3N35_12420): type VI secretion system tip protein VgrG [K11904]
  H3N35_00235: type VI secretion system tube protein Hcp [K11903]
  H3N35_10850: type VI secretion system tube protein Hcp [K11903]
  H3N35_12395: type VI secretion system tube protein Hcp [K11903]
  H3N35_13680: type VI secretion system tube protein Hcp [K11903]
  tssJ (H3N35_00285): type VI secretion system lipoprotein TssJ [K11906]
  tssJ (H3N35_10775): type VI secretion system lipoprotein TssJ [K11906]
  tssJ (H3N35_14270): type VI secretion system lipoprotein TssJ [K11906]
  tssM (H3N35_00300): type VI secretion system membrane subunit TssM [K11891]
  tssM (H3N35_10790): type VI secretion system membrane subunit TssM [K11891]
  H3N35_13645: hypothetical protein [K11891]
  tssM (H3N35_14255): type VI secretion system membrane subunit TssM [K11891]
  H3N35_00295: DotU family type IV/VI secretion system protein [K11892]
  tssL (H3N35_10785): type VI secretion system protein TssL [K11892]
  H3N35_13650: DotU family type IV/VI secretion system protein [K11892]
  H3N35_14260: DotU family type IV/VI secretion system protein [K11892]
  tssH (H3N35_00270): type VI secretion system ATPase TssH [K11907]
  tssH (H3N35_10845): type VI secretion system ATPase TssH [K11907]
  tssH (H3N35_12370): type VI secretion system ATPase TssH [K11907]
  tagH (H3N35_10770): type VI secretion system-associated FHA domain protein TagH [K11913]
  tagH (H3N35_14275): type VI secretion system-associated FHA domain protein TagH [K11913]
  H3N35_10800: serine/threonine-protein phosphatase [K11915; EC 3.1.3.16]

## Compounds on the reference map, across all species
ATP
